Oxidative phosphorylation - Corynebacterium pyruviciproducens
KEGG pathway cpyr00190
Organism: Corynebacterium pyruviciproducens (Prokaryotes > Bacteria > Actinomycetota > Corynebacterium)
The steps and any description are KEGG's general ones. This genome's genes are matched to them by orthology.
Class: Metabolism > Energy metabolism

Reactions:
Succinate + Quinone => Fumarate + Hydroquinone. Quinone + Succinate <=> Hydroquinone + Fumarate (R02164, EC 1.3.5.1). Catalysed by succinate dehydrogenase flavoprotein subunit: CYJ47_10780; succinate dehydrogenase iron-sulfur subunit: CYJ47_10775; succinate dehydrogenase cytochrome b subunit: CYJ47_10785.
Ubiquinone + NADH + H+ => Ubiquinol + NAD+. Ubiquinone + NADH + H+ + 4 H+ <=> Ubiquinol + NAD+ + 4 H+ (R11945, EC 7.1.1.2). Catalysed by NADH-quinone oxidoreductase subunit A: ndhC (CYJ47_05045); NADH-quinone oxidoreductase subunit B: CYJ47_05040; NADH-quinone oxidoreductase subunit C: CYJ47_05035; NADH-quinone oxidoreductase subunit D: CYJ47_05030; NADH-quinone oxidoreductase subunit E: CYJ47_05025; NADH-quinone oxidoreductase subunit F: nuoF (CYJ47_05020); NADH-quinone oxidoreductase subunit G: nuoG (CYJ47_05015); NADH-quinone oxidoreductase subunit H: nuoH (CYJ47_05010); NADH-quinone oxidoreductase subunit I: nuoI (CYJ47_05005); NADH-quinone oxidoreductase subunit J: CYJ47_05000; NADH-quinone oxidoreductase subunit K: nuoK (CYJ47_04995); NADH-quinone oxidoreductase subunit L: nuoL (CYJ47_04990); NADH-quinone oxidoreductase subunit M: CYJ47_04985; NADH-quinone oxidoreductase subunit N: nuoN (CYJ47_04980).

Other genes on the map:
CYJ47_04015: ubiquinol-cytochrome c reductase iron-sulfur subunit [K03890; EC 7.1.1.8]
CYJ47_04020: cytochrome bc complex cytochrome b subunit [K03891; EC 7.1.1.8]
CYJ47_05780: heme o synthase [K02257; EC 2.5.1.141]
CYJ47_04000: cytochrome c oxidase subunit 4 [K27109; EC 7.1.1.9]
CYJ47_04005: heme-copper oxidase subunit III [K02276; EC 7.1.1.9]
CYJ47_02515: cytochrome c oxidase subunit I [K02274; EC 7.1.1.9]
CYJ47_03995: cytochrome c oxidase subunit II [K02275; EC 7.1.1.9]
CYJ47_05795: COX15/CtaA family protein [K02259; EC 1.17.99.9]
atpA (CYJ47_07555): F0F1 ATP synthase subunit alpha [K02111; EC 7.1.2.2, 7.2.2.1]
atpD (CYJ47_07545): F0F1 ATP synthase subunit beta [K02112; EC 7.1.2.2, 7.2.2.1]
CYJ47_07550: F0F1 ATP synthase subunit gamma [K02115]
CYJ47_07560: F0F1 ATP synthase subunit delta [K02113]
CYJ47_07540: F0F1 ATP synthase subunit epsilon [K02114]
atpB (CYJ47_07575): F0F1 ATP synthase subunit A [K02108]
CYJ47_07565: F0F1 ATP synthase subunit B [K02109]
CYJ47_07570: ATP synthase F0 subunit C [K02110]
CYJ47_01010: inorganic diphosphatase [K01507; EC 3.6.1.1]
ppk2 (CYJ47_01000): polyphosphate kinase 2 [K22468; EC 2.7.4.34]

Modules complete in this genome:
NADH:quinone oxidoreductase, prokaryotes (M00144)
Cytochrome c oxidase, prokaryotes (M00155)
F-type ATPase, prokaryotes and chloroplasts (M00157)
